Secondary metabolism > phenolics > flavonoid biosynthesis > dihydroflavonols > flavanone 3-hydroxylase
Cardamine hirsuta, MapMan bin assignment (PLAZA 5.0)

Identifier: 9.2.2.5.3
Parent bin: Secondary metabolism > phenolics > flavonoid biosynthesis > dihydroflavonols

Genes assigned to this bin (1):
- CARHR160820
